Organism: Actinomycetospora cinnamomea. Proteins placed by automatic annotation (unreviewed entries).

Sub-pathway: protein N(6)-(lipoyl)lysine from octanoyl-[acyl-carrier-protein]
Step 1 of 2: lipoyl(octanoyl) transferase (EC 2.3.1.181). Genes: lipB (C8D89_107154, A0A2U1F9Y0)
  octanoyl-[ACP] + L-lysyl-[protein] = N(6)-octanoyl-L-lysyl-[protein] + holo-[ACP] + H(+) [RHEA:17665]
Step 2 of 2: lipoyl synthase (EC 2.8.1.8). Genes: lipA (C8D89_107156, A0A2U1FA00)
  [[Fe-S] cluster scaffold protein carrying a second [4Fe-4S](2+) cluster] + N(6)-octanoyl-L-lysyl-[protein] + 2 oxidized [2Fe-2S]-[ferredoxin] + 2 S-adenosyl-L-methionine + 4 H(+) = [[Fe-S] cluster scaffold protein] + N(6)-[(R)-dihydrolipoyl]-L-lysyl-[protein] + 4 Fe(3+) + 2 hydrogen sulfide + 2 5'-deoxyadenosine + 2 L-methionine + 2 reduced [2Fe-2S]-[ferredoxin] [RHEA:16585]

Pathway: protein lipoylation via endogenous pathway (protein modification) in Actinomycetospora cinnamomea.
